# Xylene degradation - Paenibacillus mucilaginosus KNP414
KEGG pathway pms00622
Organism: Paenibacillus mucilaginosus KNP414 (Prokaryotes > Bacteria > Bacilli > Paenibacillus)
Projected from a reference pathway through KEGG orthologs, so not all of it need apply to this organism.
Class: Metabolism > Xenobiotics biodegradation and metabolism

Reactions:
  4-Hydroxy-2-oxopentanoate => Pyruvate + Acetaldehyde. Acetaldehyde + Pyruvate <=> 4-Hydroxy-2-oxopentanoate (R00750, EC 4.1.3.39). Catalysed by 4-hydroxy 2-oxovalerate aldolase: KNP414_00502, KNP414_04361.
  Acetaldehyde <=> Acetyl-CoA. Acetaldehyde + CoA + NAD+ <=> Acetyl-CoA + NADH + H+ (R00228, EC 1.2.1.10). Catalysed by acetaldehyde dehydrogenase: KNP414_04362.
  4-Methylcatechol => 2-Hydroxy-5-methyl-cis,cis-muconic semialdehyde. 4-Methylcatechol + Oxygen <=> 2-Hydroxy-5-methyl-cis,cis-muconic semialdehyde (R05295, EC 1.13.11.2). Catalysed by catechol 2,3-dioxygenase: KNP414_07199.
  2,3-Dihydroxytoluene => 2-Hydroxy-6-keto-2,4-heptadienoate. 2,3-Dihydroxytoluene + Oxygen <=> 2-Hydroxy-6-keto-2,4-heptadienoate (R04089, EC 1.13.11.2). Catalysed by catechol 2,3-dioxygenase: KNP414_07199.
